Organism: Aliivibrio salmonicida LFI1238. Proteins placed by automatic annotation (unreviewed entries).

Member: methylenetetrahydrofolate reductase (NADH) (EC 1.5.1.54); methylenetetrahydrofolate reductase [NAD(P)H] (EC 1.5.1.20). Genes: metF (VSAL_I2762, B6EMP2)
  (6S)-5-methyl-5,6,7,8-tetrahydrofolate + NAD(+) = (6R)-5,10-methylene-5,6,7,8-tetrahydrofolate + NADH + H(+) [RHEA:19821]

Pathway: tetrahydrofolate interconversion (one-carbon metabolism) in Aliivibrio salmonicida LFI1238.
